(S)-allantoin degradation in Herbihabitans rhizosphaerae

Class: Nitrogen metabolism. Proteins placed by automatic annotation (unreviewed entries).

Sub-pathway: (S)-ureidoglycolate from allantoate (aminidohydrolase route)
Step 1 of 1: allantoicase (EC 3.5.3.4). Genes: alc (EV193_10743, A0A4Q7KMD9)
  allantoate + H2O = (S)-ureidoglycolate + urea [RHEA:11016]
